MapMan bin: Photosynthesis > photophosphorylation > ATP synthase complex > membrane CF0 subcomplex > subunit b_
Species: Lupinus albus
Database: MapMan bin assignment (PLAZA 5.0)
Identifier: 1.1.9.1.3
Parent bin: Photosynthesis > photophosphorylation > ATP synthase complex > membrane CF0 subcomplex

Genes assigned to this bin (1):
- Lalb_Chr08g0244131
